CDP-diacylglycerol biosynthesis in Aliiglaciecola lipolytica E3

Class: Phospholipid metabolism. Proteins placed by automatic annotation (unreviewed entries).

Sub-pathway: CDP-diacylglycerol from sn-glycerol 3-phosphate
Step 1 of 3: glycerol-3-phosphate 1-O-acyltransferase (EC 2.3.1.15). Genes: plsB (GLIP_3680, K6XXE6)
  sn-glycerol 3-phosphate + an acyl-CoA = a 1-acyl-sn-glycero-3-phosphate + CoA [RHEA:15325]
Step 2 of 3: 1-acylglycerol-3-phosphate O-acyltransferase (EC 2.3.1.51). Genes: plsC (GLIP_3496, K6X661)
  a 1-acyl-sn-glycero-3-phosphate + an acyl-CoA = a 1,2-diacyl-sn-glycero-3-phosphate + CoA [RHEA:19709]
Step 3 of 3: phosphatidate cytidylyltransferase (EC 2.7.7.41). Genes: cdsA (GLIP_1728, K6XRS0)
  a 1,2-diacyl-sn-glycero-3-phosphate + CTP + H(+) = a CDP-1,2-diacyl-sn-glycerol + diphosphate [RHEA:16229]
